# Ether lipid metabolism - Streptomyces tubercidicus
KEGG pathway stud00565
Organism: Streptomyces tubercidicus (Prokaryotes > Bacteria > Actinomycetota > Streptomyces)
Derived from the reference map by orthology, which does not show that the pathway is active here.
Class: Metabolism > Lipid metabolism

Reactions:
O-1-Alk-1-enyl-2-acyl-sn-glycero-3-phosphoethanolamine => 1-Alkenyl-2-acylglycerol. O-1-Alk-1-enyl-2-acyl-sn-glycero-3-phosphoethanolamine + H2O <=> 1-Alkenyl-2-acylglycerol + Ethanolamine phosphate (R07381, EC 3.1.4.3). Catalysed by phospholipase C: STRTU_001425, STRTU_002040, STRTU_003881.
Acylglycerone phosphate => O-Alkylglycerone phosphate. Acylglycerone phosphate + Long-chain alcohol <=> O-Alkylglycerone phosphate + Long-chain acid anion (R04311, EC 2.5.1.26). Catalysed by alkyldihydroxyacetonephosphate synthase: STRTU_000515.

Compounds on the reference map, across all species:
sn-Glycero-3-phosphocholine; Plasmenylcholine; sn-Glycero-3-phosphoethanolamine; 2-Acetyl-1-alkyl-sn-glycero-3-phosphate; 1-Alkyl-sn-glycerol; 1-Alkyl-2-acylglycerol; Acylglycerone phosphate; 1-Alkenyl-2-acylglycerol; O-Alkylglycerone phosphate; 1-Alkyl-2-acetyl-sn-glycerol; 1-Alkyl-sn-glycero-3-phosphate; 1-Organyl-2-lyso-sn-glycero-3-phosphocholine; 1-O-Alkyl-2-acetyl-3-acyl-sn-glycerol; 1-Alkyl-2-acylglycerophosphoethanolamine; 1-(1-Alkenyl)-sn-glycero-3-phosphocholine; 2-Acetyl-1-alkyl-sn-glycero-3-phosphocholine; 1-(1-Alkenyl)-sn-glycero-3-phosphoethanolamine; O-1-Alk-1-enyl-2-acyl-sn-glycero-3-phosphoethanolamine; 1-Radyl-2-acyl-sn-glycero-3-phosphocholine; 2-Acyl-1-alkyl-sn-glycero-3-phosphate; 1-(1-Alkenyl)-sn-glycerol; 1-(1-Alkenyl)-sn-glycero-3-phosphate; 2-Acyl-1-(1-alkenyl)-sn-glycero-3-phosphate; Seminolipid; Galactosyl-1-alkyl-2-acylglycerol

Related pathways:
Glycerophospholipid metabolism
